Ligand: GDF7
Organism: Macaca mulatta

Receptors in cell-cell communication lists:
- ACVR2A: listed by ConnectomeDB2025; inferred from the human pair; PMID 16049014, 21702718
- ACVR2B: listed by ConnectomeDB2025; inferred from the human pair; PMID 21702718
- BMPR1A: listed by ConnectomeDB2025; inferred from the human pair; PMID 16049014, 21702718
- BMPR1B: listed by ConnectomeDB2025; inferred from the human pair; PMID 16049014, 21702718
- BMPR2: listed by ConnectomeDB2025; inferred from the human pair; PMID 16049014, 21702718